AGORA2 Enterococcus flavescens ERR2221217: genome-scale metabolic model of Enterococcus flavescens ERR2221217 (version 2.01)
AGORA2 reconstructs the metabolism of human-associated microbes: drafts from KBase/ModelSEED refined with the DEMETER pipeline (Heinken et al. 2023, PMID 36658342).

The model has 1093 reactions, 991 metabolites and 870 genes. Metabolites by compartment: cytosol 867, extracellular space 124.

Subsystems (reactions, genes):
- Glycerophospholipid metabolism: 150, 23
- Exchange/demand reaction: 134, 116
- Transport, extracellular: 133, 214
- Fatty acid synthesis: 102, 8
- Nucleotide interconversion: 48, 27
- Cell wall biosynthesis: 46, 24
- Glycolysis/gluconeogenesis: 30, 59
- Pentose phosphate pathway: 24, 29
- Methionine and cysteine metabolism: 23, 21
- Pyrimidine synthesis: 23, 18
- Valine, leucine, and isoleucine metabolism: 20, 13
- Peptide metabolism: 18, 4
- Pyruvate metabolism: 16, 23
- Arginine and proline metabolism: 14, 20
- Ubiquinone and other terpenoid-quinone biosynthesis: 14, 6
- Pentose and glucuronate interconversions: 13, 18
- Aminosugar metabolism: 13, 17
- Glycine, serine, alanine, and threonine metabolism: 13, 17
- Purine catabolism: 11, 10
- Citric acid cycle: 11, 10
- Purine synthesis: 11, 12
- Reactions with no subsystem: 11, 13
- Starch and sucrose metabolism: 11, 28
- Terpenoid backbone biosynthesis: 11, 5
- Fructose and mannose metabolism: 11, 19
- Folate metabolism: 10, 7
- Vitamin B2 metabolism: 10, 10
- Histidine metabolism: 10, 10
- NAD metabolism: 10, 8
- Galactose metabolism: 9, 20
- Alanine and aspartate metabolism: 9, 12
- Phenylalanine metabolism: 9, 9
- CoA synthesis: 8, 8
- Tryptophan metabolism: 8, 7
- Pyrimidine catabolism: 8, 7
- Vitamin B12 metabolism: 6, 0
- Lysine metabolism: 6, 4
- Glutamate metabolism: 6, 7
- Inositol phosphate metabolism: 5, 3
- Plant polysaccharide degradation: 5, 7
- Cholesterol metabolism: 5, 6
- Squalene and cholesterol synthesis: 5, 5
- Vitamin B6 metabolism: 4, 4
- Propanoate metabolism: 4, 5
- Urea cycle: 4, 4
- Nucleotide salvage pathway: 4, 4
- Glutathione metabolism: 4, 6
- Glyoxylate and dicarboxylate metabolism: 4, 4
- Unassigned: 4, 5
- Fatty acid oxidation: 3, 4
- Tyrosine metabolism: 3, 6
- ROS detoxification: 3, 4
- Benzoate degradation: 2, 2
- Butanoate metabolism: 2, 2
- Thiamine metabolism: 2, 3
- Ascorbate and aldarate metabolism: 1, 1
- Biotin metabolism: 1, 3
- Heme synthesis: 1, 1
- tRNA Charging: 1, 1
- Biosynthesis of siderophore group nonribosomal peptides: 1, 1
- Oxidative phosphorylation: 1, 1
- Lipoate metabolism: 1, 2
- Lipopolysaccharide biosynthesis: 1, 1
- Others: 1, 1
- Sulfur metabolism: 1, 3